MapMan bin: Amino acid metabolism > biosynthesis > shikimate family > phenylalanine and tyrosine > chorismate mutase
Species: Solanum lycopersicum
Database: MapMan bin assignment (PLAZA 5.0)
Identifier: 4.1.5.2.1
Parent bin: Amino acid metabolism > biosynthesis > shikimate family > phenylalanine and tyrosine

Genes assigned to this bin (2):
- Solyc11g017240.3
- LOC101243843 (chorismate mutase 1, chloroplastic)
